# Chromatin organisation > post-translational histone modification > histone methylation > lysine methylation > class-V histone methyltransferase (Suv)

Organism: Lotus japonicus
Source: MapMan bin assignment (MapMan store resource 543)

Genes assigned to this bin (6):
- lotjagi2g1v0395800
- lotjagi5g1v0209600
- lotjagi1g1v0704900
- lotjagi2g1v0112800
- lotjagi4g1v0113800_lc
- lotjagi5g1v0153400

Identifier: 12.3.1.1.6
Parent bin: Chromatin organisation > post-translational histone modification > histone methylation > lysine methylation
